Organism: Gemella bergeri ATCC 700627. Proteins placed by automatic annotation (unreviewed entries).

Sub-pathway: carbamoyl phosphate from bicarbonate
Step 1 of 1: carbamoyl-phosphate synthase (glutamine-hydrolyzing) (EC 6.3.5.5). Genes: carA (HMPREF1983_00364, U2QB11)
  hydrogencarbonate + L-glutamine + 2 ATP + H2O = carbamoyl phosphate + L-glutamate + 2 ADP + phosphate + 2 H(+) [RHEA:18633]
  L-glutamine + H2O = L-glutamate + NH4(+) [RHEA:15889]
Step 1 of 1: carbamoyl-phosphate synthase (glutamine-hydrolyzing) (EC 6.3.5.5); carbamoyl-phosphate synthase (ammonia) (EC 6.3.4.16). Genes: carB (HMPREF1983_00363, U2QUY9)
  hydrogencarbonate + L-glutamine + 2 ATP + H2O = carbamoyl phosphate + L-glutamate + 2 ADP + phosphate + 2 H(+) [RHEA:18633]
  hydrogencarbonate + NH4(+) + 2 ATP = carbamoyl phosphate + 2 ADP + phosphate + 2 H(+) [RHEA:18029]

Pathway: L-arginine biosynthesis (amino-acid biosynthesis) in Gemella bergeri ATCC 700627.
